Purine nucleoside salvage in Homo sapiens

Class: Purine metabolism. Proteins placed by automatic annotation (unreviewed entries).

Member: purine-nucleoside phosphorylase (EC 2.4.2.1). Genes: Q9P1G4
  guanosine + phosphate = alpha-D-ribose 1-phosphate + guanine [RHEA:13233]
  inosine + phosphate = alpha-D-ribose 1-phosphate + hypoxanthine [RHEA:27646]
  2'-deoxyguanosine + phosphate = 2-deoxy-alpha-D-ribose 1-phosphate + guanine [RHEA:27738]
  2'-deoxyinosine + phosphate = 2-deoxy-alpha-D-ribose 1-phosphate + hypoxanthine [RHEA:27750]
Member: purine-nucleoside phosphorylase (EC 2.4.2.1). Genes: PNP (G3V5M2)
  guanosine + phosphate = alpha-D-ribose 1-phosphate + guanine [RHEA:13233]
  inosine + phosphate = alpha-D-ribose 1-phosphate + hypoxanthine [RHEA:27646]
  2'-deoxyinosine + phosphate = 2-deoxy-alpha-D-ribose 1-phosphate + hypoxanthine [RHEA:27750]
  2'-deoxyguanosine + phosphate = 2-deoxy-alpha-D-ribose 1-phosphate + guanine [RHEA:27738]
Member: purine-nucleoside phosphorylase (EC 2.4.2.1). Genes: MTAP (J3QSB7), MTAP-ANRIL fusion (A0A140CZL5)
  a purine D-ribonucleoside + phosphate = a purine nucleobase + alpha-D-ribose 1-phosphate [RHEA:19805]
Member: purine-nucleoside phosphorylase (EC 2.4.2.1). Genes: PNP (G3V393), HEL-S-156an (V9HWH6)
  inosine + phosphate = alpha-D-ribose 1-phosphate + hypoxanthine [RHEA:27646]
  guanosine + phosphate = alpha-D-ribose 1-phosphate + guanine [RHEA:13233]
  2'-deoxyguanosine + phosphate = 2-deoxy-alpha-D-ribose 1-phosphate + guanine [RHEA:27738]
  2'-deoxyinosine + phosphate = 2-deoxy-alpha-D-ribose 1-phosphate + hypoxanthine [RHEA:27750]
Member: purine-nucleoside phosphorylase (EC 2.4.2.1). Genes: Q8N7G1
  inosine + phosphate = alpha-D-ribose 1-phosphate + hypoxanthine [RHEA:27646]
  guanosine + phosphate = alpha-D-ribose 1-phosphate + guanine [RHEA:13233]
  2'-deoxyinosine + phosphate = 2-deoxy-alpha-D-ribose 1-phosphate + hypoxanthine [RHEA:27750]
  2'-deoxyguanosine + phosphate = 2-deoxy-alpha-D-ribose 1-phosphate + guanine [RHEA:27738]
